Organism: Vibrio aquaticus. Proteins placed by automatic annotation (unreviewed entries).

Sub-pathway: thiamine diphosphate from thiamine phosphate
Step 1 of 1: thiamine-phosphate kinase (EC 2.7.4.16). Genes: thiL (EJ063_10020, A0A432CYJ0)
  thiamine phosphate + ATP = thiamine diphosphate + ADP [RHEA:15913]

Not placed at a step:
Member: tRNA uracil 4-sulfurtransferase (EC 2.8.1.4). Genes: thiI (EJ063_13140, A0A432CX51)
  [ThiI sulfur-carrier protein]-S-sulfanyl-L-cysteine + a uridine in tRNA + 2 reduced [2Fe-2S]-[ferredoxin] + ATP + H(+) = [ThiI sulfur-carrier protein]-L-cysteine + a 4-thiouridine in tRNA + 2 oxidized [2Fe-2S]-[ferredoxin] + AMP + diphosphate [RHEA:24176]
  [ThiS sulfur-carrier protein]-C-terminal Gly-Gly-AMP + S-sulfanyl-L-cysteinyl-[cysteine desulfurase] + AH2 = [ThiS sulfur-carrier protein]-C-terminal-Gly-aminoethanethioate + L-cysteinyl-[cysteine desulfurase] + A + AMP + 2 H(+) [RHEA:43340]
Member: phosphomethylpyrimidine synthase (EC 4.1.99.17). Genes: thiC (EJ063_17110, A0A3S0P4C4)
  5-amino-1-(5-phospho-beta-D-ribosyl)imidazole + S-adenosyl-L-methionine = 4-amino-2-methyl-5-(phosphooxymethyl)pyrimidine + CO + 5'-deoxyadenosine + formate + L-methionine + 3 H(+) [RHEA:24840]
Member: thiazole synthase (EC 2.8.1.10). Genes: thiG (EJ063_17130, A0A432CUF7)
  [ThiS sulfur-carrier protein]-C-terminal-Gly-aminoethanethioate + 2-iminoacetate + 1-deoxy-D-xylulose 5-phosphate = [ThiS sulfur-carrier protein]-C-terminal Gly-Gly + 2-[(2R,5Z)-2-carboxy-4-methylthiazol-5(2H)-ylidene]ethyl phosphate + 2 H2O + H(+) [RHEA:26297]
Other members. Genes: thiD (EJ063_03915, A0A3S0Q3S1)

Pathway: thiamine diphosphate biosynthesis (cofactor biosynthesis) in Vibrio aquaticus.
